Cellular respiration > oxidative phosphorylation > ATP synthase complex > peripheral MF1 subcomplex > subunit delta_
Hordeum vulgare, MapMan bin assignment (PLAZA 5.0)

Identifier: 2.4.6.2.5
Parent bin: Cellular respiration > oxidative phosphorylation > ATP synthase complex > peripheral MF1 subcomplex

Genes assigned to this bin (1):
- Horvu_MOREX_2H01G335600
